Phosphatidylglycerol biosynthesis in Oceanodroma tethys

Class: Phospholipid metabolism. Proteins placed by automatic annotation (unreviewed entries).

Sub-pathway: phosphatidylglycerol from CDP-diacylglycerol
Step 1 of 2: CDP-diacylglycerol--glycerol-3-phosphate 1-phosphatidyltransferase (EC 2.7.8.5). Genes: Pgs1 (HYDTET_R11622, A0A7K9MGV6)
  a CDP-1,2-diacyl-sn-glycerol + sn-glycerol 3-phosphate = a 1,2-diacyl-sn-glycero-3-phospho-(1'-sn-glycero-3'-phosphate) + CMP + H(+) [RHEA:12593]
